Pathway: Retinol metabolism - Desmodus rotundus (common vampire bat)
KEGG pathway dro00830
Organism: Desmodus rotundus (common vampire bat) (Eukaryotes > Animals > Mammals > Chiroptera)
Genes are placed on KEGG's reference pathway by orthology. The organism may not use every step.
Class: Metabolism > Metabolism of cofactors and vitamins

[Reactions]
beta-Carotene => Retinal. beta-Carotene + Oxygen <=> 2 Retinal (R00032, EC 1.13.11.63). Catalysed by beta-carotene 15,15'-dioxygenase: BCO1 (112300657).
Retinal => Retinoate. Retinal + NAD+ + H2O <=> Retinoate + NADH + H+ (R02123, EC 1.2.1.36). Catalysed by retinal dehydrogenase: ALDH1A1 (112300261), ALDH1A3 (112305956), ALDH1A2 (112311378).
Retinoate => all-trans-Retinoyl-beta-glucuronide. Retinoate + UDP-glucuronate <=> all-trans-Retinoyl-beta-glucuronide + UDP (R02902, EC 2.4.1.17). Catalysed by glucuronosyltransferase: 112307765, 112307883, 112320082, 112320101, 112320131.
Retinoate => all-trans-18-Hydroxyretinoic acid. Retinoate + [Reduced NADPH---hemoprotein reductase] + Oxygen <=> all-trans-18-Hydroxyretinoic acid + [Oxidized NADPH---hemoprotein reductase] + H2O (R08390, EC 1.14.14.1, 1.14.14.-). Catalysed by cytochrome P450 family 1 subfamily A1: 112301821; cytochrome P450 family 2 subfamily A: 112320011; cytochrome P450 family 2 subfamily B: 112319965; cytochrome P450 family 2 subfamily C: 112300219; cytochrome P450 family 3 subfamily A: 112314814, 112314817; long-chain fatty acid omega-monooxygenase: 112314476; cytochrome P450 family 26 subfamily A: CYP26A1 (112307388); cytochrome P450 family 26 subfamily B: CYP26B1 (112298127); cytochrome P450 family 26 subfamily C: CYP26C1 (112307409).
Retinoate => all-trans-5,6-Epoxyretinoic acid. Retinoate + NADPH + H+ + Oxygen <=> all-trans-5,6-Epoxyretinoic acid + NADP+ + H2O (R08391, EC 1.14.14.1). Catalysed by cytochrome P450 family 2 subfamily A: 112320011; cytochrome P450 family 2 subfamily B: 112319965; cytochrome P450 family 2 subfamily S1: CYP2S1 (112320225); cytochrome P450 family 3 subfamily A: 112314814, 112314817.
Retinoate => all-trans-4-Hydroxyretinoic acid. Retinoate + [Reduced NADPH---hemoprotein reductase] + Oxygen <=> all-trans-4-Hydroxyretinoic acid + [Oxidized NADPH---hemoprotein reductase] + H2O (R08392, EC 1.14.14.1, 1.14.14.-). Catalysed by cytochrome P450 family 1 subfamily A1: 112301821; cytochrome P450 family 1 subfamily A2: CYP1A2 (112301801); cytochrome P450 family 2 subfamily A: 112320011; cytochrome P450 family 2 subfamily B: 112319965; cytochrome P450 family 2 subfamily C: 112300219; cytochrome P450 family 2 subfamily S1: CYP2S1; cytochrome P450 family 2 subfamily W1: CYP2W1 (112319430); cytochrome P450 family 3 subfamily A: 112314814, 112314817; cytochrome P450 family 26 subfamily A: CYP26A1; cytochrome P450 family 26 subfamily B: CYP26B1; cytochrome P450 family 26 subfamily C: CYP26C1.
Retinal => Retinoate. Retinal + Oxygen + H2O <=> Retinoate + Hydrogen peroxide (R02125, EC 1.2.3.1). Catalysed by aldehyde oxidase: 112307752.
11-cis-Retinal <=> 11-cis-Retinol. 11-cis-Retinol + NAD+ <=> 11-cis-Retinal + NADH + H+ (R03048, EC 1.1.1.315, 1.1.1.-). Catalysed by 11-cis-retinol dehydrogenase / 3alpha-hydroxysteroid dehydrogenase: RDH5 (112319078); retinol dehydrogenase 10: RDH10 (112320828).
11-cis-Retinol => 11-cis-Retinyl palmitate. Palmitoyl-CoA + 11-cis-Retinol <=> CoA + 11-cis-Retinyl palmitate (R08381, EC 2.3.1.76). Catalysed by diacylglycerol O-acyltransferase 1: DGAT1 (112315624).
11-cis-Retinol => 11-cis-Retinyl palmitate. Palmitoylphosphatidylcholine + 11-cis-Retinol <=> 11-cis-Retinyl palmitate + 2-Acyl-sn-glycero-3-phosphocholine (R08389, EC 2.3.1.135). Catalysed by phosphatidylcholine-retinol O-acyltransferase: LRAT (112312204).
11-cis-Retinal <=> 11-cis-Retinol. 11-cis-Retinol + NADP+ <=> 11-cis-Retinal + NADPH + H+ (R08380, EC 1.1.1.-). Catalysed by retinol dehydrogenase 10: RDH10; retinol dehydrogenase 11: RDH11 (112311797).
9-cis-Retinol <=> 9-cis-Retinal. 9-cis-Retinol + NAD+ <=> 9-cis-Retinal + NADH + H+ (R08382, EC 1.1.1.315). Catalysed by 11-cis-retinol dehydrogenase / 3alpha-hydroxysteroid dehydrogenase: RDH5.
9-cis-Retinal => 9-cis-Retinoic acid. 9-cis-Retinal + Oxygen + H2O <=> 9-cis-Retinoic acid + Hydrogen peroxide (R08384, EC 1.2.3.1). Catalysed by aldehyde oxidase: 112307752.
9-cis-Retinal => 9-cis-Retinoic acid. 9-cis-Retinal + NAD+ + H2O <=> 9-cis-Retinoic acid + NADH + H+ (R08385, EC 1.2.1.36). Catalysed by retinal dehydrogenase: ALDH1A1, ALDH1A3, ALDH1A2.
9-cis-Retinol <=> 9-cis-Retinal. 9-cis-Retinol + NADP+ <=> 9-cis-Retinal + NADPH + H+ (R08383, EC 1.1.1.-). Catalysed by dehydrogenase/reductase SDR family member 4: 112301240; retinol dehydrogenase 11: RDH11; retinol dehydrogenase 12: RDH12 (112311390).
Retinol <=> Retinal. Retinol + NAD+ <=> Retinal + NADH + H+ (R02124, EC 1.1.1.1, 1.1.1.105). Catalysed by S-(hydroxymethyl)glutathione dehydrogenase / alcohol dehydrogenase: ADH5 (112317809); retinol dehydrogenase / 3alpha-hydroxysteroid dehydrogenase: DHRS9 (112322275); retinol dehydrogenase 16: 112318973; alcohol dehydrogenase 1/7: 112317769, ADH7 (112317802); alcohol dehydrogenase 6: ADH6 (112317676); all-trans-retinol dehydrogenase (NAD+): SDR16C5 (112315502); dehydrogenase/reductase SDR family member 7C: DHRS7C (112308877).
Retinol => Retinyl ester. Acyl-CoA + Retinol <=> CoA + Retinyl ester (R02366, EC 2.3.1.76). Catalysed by diacylglycerol O-acyltransferase 1: DGAT1; diacylglycerol O-acyltransferase 2-like protein 4: AWAT2 (112299986).
Retinyl ester => Retinol. Retinyl palmitate + H2O <=> Retinol + Hexadecanoic acid (R02368, EC 3.1.1.-). Catalysed by patatin-like phospholipase domain-containing protein 4: PNPLA4 (112313366).
Retinol <=> Retinyl palmitate. Palmitoyl-CoA + Retinol <=> CoA + Retinyl palmitate (R02367, EC 2.3.1.76). Catalysed by diacylglycerol O-acyltransferase 1: DGAT1; diacylglycerol O-acyltransferase 2-like protein 4: AWAT2.
Retinol => all-trans-13,14-Dihydroretinol. all-trans-13,14-Dihydroretinol + Acceptor <=> Retinol + Reduced acceptor (R07163, EC 1.3.99.23). Catalysed by all-trans-retinol 13,14-reductase: RETSAT (112302967).
Retinol <=> Retinal. Retinol + NADP+ <=> Retinal + NADPH + H+ (R08379, EC 1.1.1.300, 1.1.1.-). Catalysed by short-chain dehydrogenase/reductase 3: DHRS3 (112299121); dehydrogenase/reductase SDR family member 4: 112301240; retinol dehydrogenase 8: RDH8 (112301359); retinol dehydrogenase 10: RDH10; retinol dehydrogenase 11: RDH11; retinol dehydrogenase 12: RDH12; retinol dehydrogenase 13: RDH13 (112314049).
Retinol => Retinyl ester. Phosphatidylcholine + Retinol <=> 2-Acyl-sn-glycero-3-phosphocholine + Retinyl ester (R08387, EC 2.3.1.135). Catalysed by phosphatidylcholine-retinol O-acyltransferase: LRAT.
Retinyl ester => 11-cis-Retinol. Retinyl ester + H2O <=> 11-cis-Retinol + Fatty acid (R08388, EC 3.1.1.64). Catalysed by retinoid isomerohydrolase / lutein isomerase: RPE65 (112309291).
